A pathway in Equus caballus.

How the pathway is wired (the order is not curated; it follows the arrows of the diagram):
1. Ca²⁺ => Ca²⁺ (catalysed by Ca²⁺ channels (VGCC, SOCC, ROCC))
2. Beta agonists stimulates ADRB2
3. IL13 -> CD38
4. CD38 is linked to cADPR
5. cADPR stimulates RYR1 [sarcoplasmic reticulum]
6. GNAQ stimulates PLCB1
7. GNAQ stimulates GEFs
8. PLCB1 cleaves PIP2
9. PIP2 => IP3
10. PIP2 => DAG
11. IP3 stimulates ITPR3 [sarcoplasmic reticulum]
12. DAG stimulates PKC
13. PKC stimulates PPP1R14A {P}
14. Ca²⁺ [sarcoplasmic reticulum] => Ca²⁺ (stimulated by RYR1 [sarcoplasmic reticulum])
15. Ca²⁺ stimulates Calmodulin (CALM1)
16. Ca²⁺ [sarcoplasmic reticulum] => Ca²⁺ (stimulated by ITPR3 [sarcoplasmic reticulum])
17. PPP1CB (WDR43) => PPP1CB (WDR43) {P} (with PPP1R14A {P}; stimulated by (ROCK1 {P}, ROCK2))
18. MYL1 => MYL1 {P} (stimulated by MYLK; inhibited by PPP1CB (WDR43) {P})
19. inactive (GDI1, RHOA, GDP) => (GTP, RHOA) (stimulated by GEFs)
20. (GTP, RHOA) => inactive (GDI1, RHOA, GDP) (catalysed by RhoGAP)
21. (GTP, RHOA) binds (ROCK1, ROCK2) + (ROCK1 {P}, ROCK2)

Members (16): MYLK, CD38, MYL1, ROCK1, CALM1, PLCB1, ITPR3, WDR43, GDI1, GNAQ, ADRB2, IL13, PPP1R14A, RYR1, RHOA, ROCK2

Compounds: Ca²⁺, IP3, PIP2, DAG, cADPR, GTP, GDP

Pathway name: Airway smooth muscle cell contraction
Equus caballus pathway, WikiPathways WP4962
This pathway was inferred from Homo sapiens pathway WP4962.gpml (WP4962_r139951) with a 91.0% conversion rate.
Classified as: bronchial smooth muscle cell; signaling pathway; allergic asthma

Signal transduction pathways involved in airway smooth muscle cell contraction. 

Based on Figure 1 from Belaia et al.00096-6/fulltext).

Diagram labels: Ca²⁺ channels; Label; sarcoplasmic reticulum; autophosphorylation; Muscle contraction; Myosin light chain phosphatase
Notes on components:
- VGCC: voltage-operated Ca²⁺ channels
- RhoGAP: Rho GTPase activating proteins
- SOCC: store-operated Ca²⁺ channels
- ROCC: receptor-operated Ca²⁺ channels
- PPP1CB (WDR43) {P}: Myosin light chain phosphatase
References:
- Pelaia G et al. . PMID 18579364